Pyridoxal phosphate biosynthesis in Rhodothermus marinus DSM 4252

Genome GCF_000024845.1 (Other_Bacteria); 4 of 8 orthologous groups present.

- PdxB, 4-phosphoerythronate dehydrogenase (COG1052; EC 1.1.1.290): RMAR_RS03660 (WP_012843241.1, 322 aa)
  4-phospho-D-erythronate + NAD(+) = (R)-3-hydroxy-2-oxo-4-phosphooxybutanoate + NADH + H(+)
- pdxA, 4-hydroxy-L-threonine phosphate dehydrogenase PdxA (COG1995; EC 1.1.1.262): RMAR_RS08220 (WP_012844149.1, 359 aa)
  4-(phosphooxy)-L-threonine + NAD(+) = 3-amino-2-oxopropyl phosphate + CO2 + NADH
- pdxJ, Pyridoxine 5'-phosphate synthase PdxJ (COG0854; EC 2.6.99.2): RMAR_RS01275 (WP_081440086.1, 241 aa)
  3-amino-2-oxopropyl phosphate + 1-deoxy-D-xylulose 5-phosphate = pyridoxine 5'-phosphate + phosphate + 2 H2O + H(+)
- pdxH, Pyridoxine/pyridoxamine 5'-phosphate oxidase (COG0259; EC 1.4.3.5): RMAR_RS00945 (WP_012842704.1, 213 aa)
  (1) pyridoxamine 5'-phosphate + O2 + H2O = pyridoxal 5'-phosphate + H2O2 + NH4(+). (2) pyridoxine 5'-phosphate + O2 = pyridoxal 5'-phosphate + H2O2
Not found in this genome: dxs (COG1154), pdxK (COG2240), SNZ1 (COG0214), SNZ2 (COG0311)
